One subsystem of EMBL GEMs Mycobacterium mageritense DSM 44476 CIP 104973, a genome-scale metabolic model of Mycobacterium mageritense DSM 44476 CIP 104973: 5 reactions and 2 genes.
The model file names no subsystems; reactions are grouped by the subsystem or pathway that their identifiers have in BiGG, VMH, KEGG or MetaCyc, so a group may be only a fragment of its pathway.

- Cyanate [extracellular space] + H+ [extracellular space] => Cyanate [cytosol] + H+ [cytosol]. Cyanate transport via proton symport, encoded by WP_051579116.1.
- D-Glucarate [extracellular space] + H+ [extracellular space] <=> D-Glucarate [cytosol] + H+ [cytosol]. D-glucarate transport via proton symport, reversible, no gene assigned.
- 3-hydroxycinnamic acid [extracellular space] + H+ [extracellular space] <=> 3-hydroxycinnamic acid [cytosol] + H+ [cytosol]. 3-hydroxycinnamic acid transport via proton symport, reversible, encoded by WP_036429137.1.
- 3-(3-hydroxy-phenyl)propionate [extracellular space] + H+ [extracellular space] <=> 3-(3-hydroxy-phenyl)propionate [cytosol] + H+ [cytosol]. 3-(3-hydroxyphenyl)propionate transport via proton symport, reversible, encoded by WP_036429137.1.
- H+ [extracellular space] + Phenylpropanoate [extracellular space] <=> H+ [cytosol] + Phenylpropanoate [cytosol]. 3-phenylpropionate transport via proton symport, reversible, no gene assigned.

Genes: WP_051579116.1, WP_036429137.1

Subsystem: Putative Transporters